Bacteroides caccae CL03T12C61

Carbohydrate-active enzymes of this genome, by CAZy family (locus or protein name [GenBank protein]).
Taxonomy ID: 997873
Lineage: cellular organisms; Bacteria; Pseudomonadati; FCB group; Bacteroidota/Chlorobiota group; Bacteroidota; Bacteroidia; Bacteroidales; Bacteroidaceae; Bacteroides; Bacteroides caccae
Glycoside Hydrolases (GH) in 168 proteins; GlycosylTransferases (GT) in 74 proteins; Polysaccharide Lyases (PL) in 16 proteins; Carbohydrate Esterases (CE) in 10 proteins; Carbohydrate-Binding Modules (CBM) in 33 proteins

GH2 (16): INE72_01112 (Lacz_1) [QUU07076.1]; INE72_02279 [QUU08225.1]; INE72_04088 (Lacz_5) [QUU10002.1]; INE72_00768 [QUU06734.1]; INE72_01735 (Lacz_2) [QUU07685.1]; INE72_02199 [QUU08147.1]; INE72_04140 (Lacz_6) [QUU10051.1]; INE72_00726 [QUU06692.1]; INE72_00162 [QUU06149.1]; INE72_00945 [QUU06910.1]; INE72_01907 (Lacz_3) [QUU07857.1]; INE72_02380 [QUU08325.1]; INE72_02810 (CsxA) [QUU08751.1]; INE72_00899 [QUU06864.1]; INE72_00869 [QUU06834.1]; INE72_00773 [QUU06739.1]
GH2+CBM32 (2): INE72_01671 [QUU07621.1]; INE72_01101 [QUU07065.1]
GH3 (6): INE72_01356 [QUU07319.1]; INE72_02226 [QUU08173.1]; INE72_00108 (Nag3) [QUU06096.1]; INE72_02206 [QUU08154.1]; INE72_00182 [QUU06164.1]; INE72_00887 [QUU06852.1]
GH13 (3): INE72_04153 (PulA) [QUU10064.1]; INE72_03360 (TvaII) [QUU09290.1]; INE72_03358 (GlgB) [QUU09288.1]
GH16 (6): INE72_04342 [QUU10246.1]; INE72_01402 [QUU07364.1]; INE72_00585 [QUU06552.1]; INE72_00099 [QUU06087.1]; INE72_00227 [QUU06209.1]; INE72_00098 [QUU06086.1]
GH16+GH43 (1): INE72_01403 [QUU07365.1]
GH18 (1): INE72_01337 [QUU07300.1]
GH20 (9): INE72_04141 [QUU10052.1]; INE72_04366 (Exoi_2) [QUU10270.1]; INE72_02812 [QUU08753.1]; INE72_02811 [QUU08752.1]; INE72_02196 [QUU08144.1]; INE72_02807 [QUU08748.1]; INE72_02255 (Exoi_1) [QUU08202.1]; INE72_01522 [QUU07476.1]; INE72_04009 [QUU09923.1]
GH23 (2): INE72_02281 [QUU08227.1]; INE72_02599 (Mltf_1) [QUU08541.1]
GH23+CBM50 (1): INE72_01652 [QUU07603.1]
GH24 (4): INE72_00591 (fragment) [QUU06558.1]; INE72_00265 (fragment) [QUU06246.1]; INE72_02530 (fragment) [QUU08474.1]; INE72_03337 (RrrD) [QUU09268.1]
GH25 (1): INE72_02735 [QUU08677.1]
GH27 (1): INE72_01247 (ImD) [QUU07210.1]
GH27+CBM35 (1): INE72_00387 [QUU06367.1]
GH28 (2): INE72_01741 (PehX) [QUU07691.1]; INE72_01210 [QUU07174.1]
GH29 (13): INE72_00871 [QUU06836.1]; INE72_01473 [QUU07432.1]; INE72_00922 [QUU06887.1]; INE72_03508 [QUU09433.1]; INE72_02228 [QUU08175.1]; INE72_04139 [QUU10050.1]; INE72_04279 [QUU10189.1]; INE72_00115 [QUU06103.1]; INE72_00552 [QUU06519.1]; INE72_04244 [QUU10154.1]; INE72_00774 [QUU06740.1]; INE72_01375 [QUU07337.1]; INE72_00914 [QUU06879.1]
GH30 (2): INE72_00792 (Xync_1) (fragment) [QUU06757.1]; INE72_00793 (Xync_2) (fragment) [QUU06758.1]
GH31 (4): INE72_00944 [QUU06909.1]; INE72_00573 (YicI) [QUU06540.1]; INE72_01246 [QUU07209.1]; INE72_01731 [QUU07681.1]
GH31+CBM32 (2): INE72_00766 [QUU06732.1]; INE72_00958 [QUU06923.1]
GH32 (2): INE72_04225 [QUU10135.1]; INE72_04230 (SacC) [QUU10140.1]
GH33 (2): neuraminidase [QUU09875.1]; INE72_03956 (NedA) [QUU09870.1]
GH35 (1): INE72_01730 [QUU07680.1]
GH35+CBM32 (3): INE72_02154 [QUU08102.1]; INE72_00404 [QUU06379.1]; INE72_01391 [QUU07353.1]
GH36 (5): INE72_00849 [QUU06814.1]; INE72_00829 (Agaa_1) [QUU06794.1]; INE72_00943 (Agaa_3) [QUU06908.1]; INE72_00839 (Agaa_2) [QUU06804.1]; INE72_01199 (Agaa_4) [QUU07163.1]
GH43 (3): INE72_01395 (Xynd_1) [QUU07357.1]; INE72_01405 [QUU07367.1]; INE72_01392 [QUU07354.1]
GH43+CBM6 (1): INE72_02227 (Xynd_2) [QUU08174.1]
GH43+CBM91 (2): INE72_01739 [QUU07689.1]; INE72_01732 [QUU07682.1]
GH43+GH106 (1): INE72_00718 [QUU06684.1]
GH51 (2): INE72_02765 [QUU08707.1]; INE72_01393 [QUU07355.1]
GH53 (1): INE72_02381 (GanB) [QUU08326.1]
GH57 (1): INE72_02084 [QUU08032.1]
GH73 (2): INE72_03210 [QUU09141.1]; INE72_01857 [QUU07807.1]
GH73+CBM50 (1): INE72_04057 [QUU09971.1]
GH84 (1): INE72_02197 [QUU08145.1]
GH88 (6): INE72_02159 [QUU08107.1]; INE72_02108 [QUU08056.1]; INE72_01121 [QUU07085.1]; INE72_00911 [QUU06876.1]; INE72_01072 [QUU07036.1]; INE72_00719 [QUU06685.1]
GH89 (3): INE72_00406 [QUU06381.1]; INE72_02155 [QUU08103.1]; INE72_03788 [QUU09704.1]
GH91 (2): INE72_04226 [QUU10136.1]; INE72_04227 [QUU10137.1]
GH92 (6): INE72_01209 [QUU07173.1]; INE72_01644 [QUU07595.1]; INE72_01643 [QUU07594.1]; INE72_04313 [QUU10218.1]; INE72_03601 [QUU09522.1]; INE72_01647 [QUU07598.1]
GH95 (5): INE72_00912 [QUU06877.1]; INE72_00956 [QUU06921.1]; INE72_01100 [QUU07064.1]; INE72_00526 [QUU06495.1]; INE72_01737 [QUU07687.1]
GH97 (7): INE72_00840 [QUU06805.1]; INE72_04302 [QUU10207.1]; INE72_03128 (Susb_2) [QUU09059.1]; INE72_01394 [QUU07356.1]; INE72_00565 [QUU06532.1]; INE72_01245 (Susb_1) [QUU07208.1]; INE72_01208 [QUU07172.1]
GH105 (4): INE72_00725 [QUU06691.1]; INE72_00900 [QUU06865.1]; INE72_01703 (YteR) [QUU07653.1]; INE72_01407 [QUU07369.1]
GH105+PL33 (1): INE72_00765 [QUU06731.1]
GH109 (4): INE72_01909 [QUU07859.1]; INE72_01078 [QUU07042.1]; INE72_01929 [QUU07879.1]; INE72_00405 [QUU06380.1]
GH110 (2): INE72_00527 (Glab_1) [QUU06496.1]; INE72_01922 (Glab_2) [QUU07872.1]
GH116 (1): INE72_02587 [QUU08529.1]
GH120 (1): INE72_01736 [QUU07686.1]
GH123 (1): INE72_00487 [QUU06457.1]
GH130 (2): INE72_03602 [QUU09523.1]; INE72_00794 [QUU06759.1]
GH133 (1): INE72_02082 [QUU08030.1]
GH138 (1): INE72_03593 (fragment) [QUU09514.1]
GH144 (1): INE72_01355 [QUU07318.1]
GH146 (1): INE72_00717 [QUU06683.1]
GH147 (1): INE72_02385 [QUU08330.1]
GH154 (5): INE72_01071 [QUU07035.1]; INE72_01404 [QUU07366.1]; INE72_00722 [QUU06688.1]; INE72_00910 [QUU06875.1]; INE72_02107 [QUU08055.1]
GH171 (1): INE72_04536 [QUU10438.1]
GH182 (2): INE72_02030 (fragment) [QUU07978.1]; INE72_00716 [QUU06682.1]
GHnc (1): INE72_03043 [QUU08980.1]
GT1 (1): INE72_02641 [QUU08583.1]
GT2 (27): INE72_02875 [QUU08813.1]; INE72_00117 [QUU06105.1]; INE72_01169 [QUU07133.1]; INE72_03774 (TuaG) [QUU09690.1]; INE72_02980 [QUU08917.1]; INE72_03623 [QUU09544.1]; INE72_00007 [QUU05996.1]; INE72_01373 [QUU07335.1]; INE72_03626 [QUU09547.1]; INE72_01147 (Kfoc_1) [QUU07111.1]; INE72_03265 [QUU09196.1]; INE72_01152 [QUU07116.1]; INE72_01154 [QUU07118.1]; INE72_02318 (RgtE) [QUU08264.1]; INE72_02886 [QUU08824.1]; INE72_01148 (Kfoc_2) [QUU07112.1]; INE72_02887 [QUU08825.1]; INE72_02873 [QUU08811.1]; INE72_01153 [QUU07117.1]; INE72_01151 [QUU07115.1]; INE72_01149 [QUU07113.1]; INE72_02655 (Ppm1) [QUU08597.1]; INE72_03279 (WbbD) [QUU09210.1]; INE72_03778 [QUU09694.1]; INE72_01415 [QUU07377.1]; INE72_00752 [QUU06718.1]; INE72_00746 [QUU06712.1]
GT3 (1): INE72_03714 [QUU09635.1]
GT4 (17): INE72_03268 [QUU09199.1]; INE72_03624 [QUU09545.1]; INE72_02885 (Epsd_1) [QUU08823.1]; INE72_02982 [QUU08919.1]; INE72_02981 [QUU08918.1]; INE72_04510 [QUU10413.1]; INE72_02879 [QUU08817.1]; INE72_03775 (Epsd_2) [QUU09691.1]; INE72_01150 [QUU07114.1]; INE72_00750 [QUU06716.1]; INE72_04512 [QUU10415.1]; INE72_04519 [QUU10422.1]; INE72_00751 [QUU06717.1]; INE72_03776 [QUU09692.1]; INE72_02083 [QUU08031.1]; INE72_02876 [QUU08814.1]; INE72_01143 [QUU07107.1]
GT5 (1): INE72_02086 (GlgA) (fragment) [QUU08034.1]
GT11 (3): INE72_03629 [QUU09550.1]; INE72_03273 (WbnK) [QUU09204.1]; INE72_01155 [QUU07119.1]
GT19 (1): INE72_01657 (LpxB) [QUU07608.1]
GT20 (1): INE72_00171 [QUU06158.1]
GT28 (1): INE72_01303 (MurG) [QUU07266.1]
GT30 (1): INE72_00483 (WaaA) [QUU06453.1]
GT35 (2): INE72_02043 (Glgp_1) [QUU07991.1]; INE72_03713 (Glgp_2) [QUU09634.1]
GT51 (4): INE72_02862 (MtgA) [QUU08801.1]; INE72_03292 (MrcA) [QUU09223.1]; INE72_02584 (PbpC) [QUU08526.1]; INE72_00194 [QUU06176.1]
GT105 (1): INE72_00123 [QUU06111.1]
GT113 (1): INE72_01140 (WbbI) [QUU07104.1]
GT119 (2): INE72_01489 [QUU07448.1]; INE72_01304 [QUU07267.1]
GT121 (1): INE72_01330 [QUU07293.1]
GT122 (1): INE72_02979 [QUU08916.1]
GTnc (8): INE72_02973 [QUU08910.1]; INE72_02880 [QUU08818.1]; INE72_01138 [QUU07102.1]; INE72_04511 [QUU10414.1]; INE72_00747 [QUU06713.1]; INE72_02978 [QUU08915.1]; INE72_04514 [QUU10417.1]; INE72_03974 [QUU09888.1]
PL1 (2): INE72_01710 [QUU07660.1]; INE72_01711 [QUU07661.1]
PL8 (4): INE72_01123 (Chonabc_2) [QUU07087.1]; INE72_03978 (Csla_2) [QUU09892.1]; INE72_01088 (Chonabc_1) [QUU07052.1]; INE72_01448 (Csla_1) [QUU07408.1]
PL9 (3): INE72_00163 [QUU06150.1]; INE72_00408 [QUU06383.1]; INE72_00407 [QUU06382.1]
PL29 (1): INE72_01097 [QUU07061.1]
PL33 (1): INE72_02233 [QUU08180.1]
PL35 (1): INE72_01077 [QUU07041.1]
PL40 (1): INE72_02570 (fragment) [QUU08512.1]
PL42 (1): INE72_01406 [QUU07368.1]
PLnc (1): INE72_00915 [QUU06880.1]
CE4 (1): INE72_01021 (PgdA) [QUU06985.1]
CE7 (1): INE72_02553 (Axe7A) (fragment) [QUU08497.1]
CE8 (1): INE72_01704 (PemA) [QUU07654.1]
CE9 (2): INE72_03127 (Naga_2) [QUU09058.1]; INE72_03126 (Naga_1) [QUU09057.1]
CE11 (1): INE72_01757 [QUU07707.1]
CE12+CE8 (1): INE72_01705 [QUU07655.1]
CE20 (2): INE72_02809 [QUU08750.1]; INE72_03959 [QUU09873.1]
CBM20+CBM20+GH77 (1): INE72_00004 [QUU05993.1]
CBM32 (8): INE72_02633 [QUU08575.1]; INE72_00870 [QUU06835.1]; INE72_00528 [QUU06497.1]; INE72_01910 [QUU07860.1]; INE72_01401 [QUU07363.1]; INE72_01920 [QUU07870.1]; INE72_04086 [QUU10000.1]; INE72_01911 [QUU07861.1]
CBM50 (2): INE72_03549 [QUU09471.1]; INE72_01578 [QUU07530.1]
CBM50+CBM50+CBM50 (1): INE72_02949 [QUU08886.1]
CBM93+GH33 (1): neuraminidase [QUU08747.1]
CBM97 (1): INE72_03592 [QUU09513.1]
CBMnc (6): INE72_01919 [QUU07869.1]; INE72_01734 [QUU07684.1]; INE72_00951 [QUU06916.1]; INE72_01198 [QUU07162.1]; INE72_00873 [QUU06838.1]; INE72_03105 [QUU09042.1]